S-adenosyl-L-methionine biosynthesis in Labilibaculum filiforme

Class: Amino-acid biosynthesis. Proteins placed by automatic annotation (unreviewed entries).

Sub-pathway: S-adenosyl-L-methionine from L-methionine
Step 1 of 1: methionine adenosyltransferase (EC 2.5.1.6). Genes: metK (BZG02_11765, A0A2N3HXT5)
  L-methionine + ATP + H2O = S-adenosyl-L-methionine + phosphate + diphosphate [RHEA:21080]
